Target: Elmo1
Organism: Mus musculus (translated from human by orthology)
Identifier: Q8BPU7
Protein name: Engulfment and cell motility protein 1

Regulation collected from pathway and interaction resources:
Hck (Tyrosine-protein kinase HCK) activates Elmo1 [HPRD, PhosphoPoint, PhosphoSite, REACH, SIGNOR, SPIKE, Sparser, TCRcuration, Wang, dbPTM, iPTMnet, phosphoELM; PMID 12029088, 15952790, 24928514, 26205662, 17145710, 23109003]
Rac2 activates Elmo1 [Adhesome, HINT, SPIKE; PMID 14638695, 15247908, 15723800, 34290093, 17145710]
Rhog (Rho-related GTP-binding protein RhoG) activates Elmo1 [HINT, HPRD, IntAct, KEGG-MEDICUS, Lit-BM-17, SPIKE, Wang; PMID 12879077, 21930703, 33513601, 36932164, 17145710]
Src (Proto-oncogene tyrosine-protein kinase Src) acts on Elmo1 [PhosphoSite, REACH, RLIMS-P, Sparser, TCRcuration, iPTMnet; PMID 15952790, 25332238, 26205662, 23109003]
Fgr (Tyrosine-protein kinase Fgr) activates Elmo1 [TCRcuration, Wang; PMID 15952790, 23109003]
Lyn (Tyrosine-protein kinase Lyn) activates Elmo1 [TCRcuration, Wang; PMID 15952790, 23109003]
Signalling regulators without a cited paper, each acts on Elmo1: Axl [KEGG, PhosphoSite]
Signalling regulators without a cited paper, each activates Elmo1: Csk [Wang]
Ar (Androgen receptor) regulates transcription of Elmo1 [HOCOMOCO, HTRIdb, ReMap, DoRothEA confidence C; PMID 20610535]
Foxp3 (Forkhead box protein P3) regulates transcription of Elmo1 [HTRIdb; PMID 20554955]
Phosphorylation at Tyr18 by Hck [HPRD, KEA, PhosphoSite, SIGNOR, dbPTM, phosphoELM; PMID 15952790]
Phosphorylation at Tyr31 by Hck [KEA; PMID 15952790]
Phosphorylation at Tyr216 by Hck [HPRD, KEA, PhosphoSite, REACH, SIGNOR, dbPTM, phosphoELM; PMID 15952790, 26205662]
Phosphorylation at Tyr240 by Hck [KEA; PMID 15952790]
Phosphorylation at Tyr395 by Hck [HPRD, KEA, PhosphoSite, REACH, SIGNOR, dbPTM, phosphoELM; PMID 15952790, 26205662]
Phosphorylation at Tyr511 by Hck [HPRD, KEA, PhosphoSite, SIGNOR, Sparser, dbPTM, phosphoELM; PMID 15952790, 26205662]
Phosphorylation at Tyr720 by Hck [HPRD, KEA, PhosphoSite, SIGNOR, dbPTM, phosphoELM; PMID 15952790]; Src [PhosphoSite, REACH; PMID 26205662]; Axl [PhosphoSite]
Phosphorylation at Tyr724 by Src [PhosphoSite, REACH, RLIMS-P, Sparser; PMID 26205662]; Axl [PhosphoSite]
Binding partners, no direction known: Adgrb1 [HINT, KEGG; PMID 17960134, 21930703]; Crk [Adhesome, Wang; PMID 0, 15700267]; Dock3 [HINT, Lit-BM-17; PMID 21930703, 32203420, 33961781, 26186194]; Dock4 [HINT, Lit-BM-17; PMID 21930703, 33961781, 26186194]; Dock5 [HINT, Lit-BM-17; PMID 21930703, 33961781, 34290093, 26186194]; Zfp398 [HINT, IntAct; PMID 33961781, 25416956, 31515488]